Organism: Rhodophyticola porphyridii. Proteins placed by automatic annotation (unreviewed entries).

Member: phosphogluconate dehydratase (EC 4.2.1.12). Genes: edd (D9R08_10705, A0A3L9XZG6)
  6-phospho-D-gluconate = 2-dehydro-3-deoxy-6-phospho-D-gluconate + H2O [RHEA:17277]

Pathway: Entner-Doudoroff pathway (carbohydrate metabolism) in Rhodophyticola porphyridii.
